Pyridoxal 5'-phosphate salvage in Tuwongella immobilis

Class: Cofactor metabolism. Proteins placed by automatic annotation (unreviewed entries).

Sub-pathway: pyridoxal 5'-phosphate from pyridoxine 5'-phosphate
Step 1 of 1: pyridoxal 5'-phosphate synthase (EC 1.4.3.5). Genes: pdxH (GMBLW1_45510, A0A6C2YUU3)
  pyridoxine 5'-phosphate + O2 = pyridoxal 5'-phosphate + H2O2 [RHEA:15149]
  pyridoxamine 5'-phosphate + O2 + H2O = pyridoxal 5'-phosphate + H2O2 + NH4(+) [RHEA:15817]
